Amino sugar and nucleotide sugar metabolism - Colwellia sp. PAMC 21821
KEGG pathway colw00520
Organism: Colwellia sp. PAMC 21821 (Prokaryotes > Bacteria > other Gammaproteobacteria > Colwellia)
Genes are placed on KEGG's reference pathway by orthology. The organism may not use every step.
Class: Metabolism > Carbohydrate metabolism

## UDP-MurNAc biosynthesis, Fru-6P => UDP-MurNAc (module M00995, complete in this genome)
1) D-Fructose 6-phosphate => D-Glucosamine 6-phosphate. L-Glutamine + D-Fructose 6-phosphate <=> L-Glutamate + D-Glucosamine 6-phosphate (R00768, EC 2.6.1.16). Catalysed by glutamine---fructose-6-phosphate transaminase (isomerizing): A3Q33_08150.
2) D-Glucosamine 6-phosphate <=> alpha-D-Glucosamine 1-phosphate. alpha-D-Glucosamine 1-phosphate <=> D-Glucosamine 6-phosphate (R02060, EC 5.4.2.10). Catalysed by phosphoglucosamine mutase: glmM (A3Q33_00590).
3) alpha-D-Glucosamine 1-phosphate => N-Acetyl-alpha-D-glucosamine 1-phosphate. Acetyl-CoA + alpha-D-Glucosamine 1-phosphate <=> CoA + N-Acetyl-alpha-D-glucosamine 1-phosphate (R05332, EC 2.3.1.157). Catalysed by bifunctional UDP-N-acetylglucosamine pyrophosphorylase / glucosamine-1-phosphate N-acetyltransferase: glmU (A3Q33_08165).
4) N-Acetyl-alpha-D-glucosamine 1-phosphate => UDP-N-acetyl-alpha-D-glucosamine. UTP + N-Acetyl-alpha-D-glucosamine 1-phosphate <=> Diphosphate + UDP-N-acetyl-alpha-D-glucosamine (R00416, EC 2.7.7.23). Catalysed by bifunctional UDP-N-acetylglucosamine pyrophosphorylase / glucosamine-1-phosphate N-acetyltransferase: glmU.
5) UDP-N-acetyl-alpha-D-glucosamine => UDP-N-acetyl-3-(1-carboxyvinyl)-D-glucosamine. Phosphoenolpyruvate + UDP-N-acetyl-alpha-D-glucosamine <=> UDP-N-acetyl-3-(1-carboxyvinyl)-D-glucosamine + Orthophosphate (R00660, EC 2.5.1.7). Catalysed by UDP-N-acetylglucosamine 1-carboxyvinyltransferase: A3Q33_06425.
6) UDP-N-acetyl-3-(1-carboxyvinyl)-D-glucosamine => UDP-N-acetylmuramate. UDP-N-acetylmuramate + NAD+ <=> UDP-N-acetyl-3-(1-carboxyvinyl)-D-glucosamine + NADH + H+ (R03191, EC 1.3.1.98). Catalysed by UDP-N-acetylmuramate dehydrogenase: A3Q33_07260. Alternatively: UDP-N-acetylmuramate + NADP+ <=> UDP-N-acetyl-3-(1-carboxyvinyl)-D-glucosamine + NADPH + H+ (R03192, EC 1.3.1.98). Catalysed by UDP-N-acetylmuramate dehydrogenase: A3Q33_07260.

## UDP-MurNAc biosynthesis, anhMurNAc => UDP-MurNAc (module M00996, complete in this genome)
1) 1,6-Anhydro-N-acetyl-beta-muramate => N-Acetylmuramic acid 6-phosphate. ATP + 1,6-Anhydro-N-acetyl-beta-muramate + H2O <=> ADP + N-Acetylmuramic acid 6-phosphate (R12755, EC 2.7.1.170). Catalysed by anhydro-N-acetylmuramic acid kinase: A3Q33_06770.
2) N-Acetylmuramic acid 6-phosphate => N-Acetylmuramate. N-Acetylmuramic acid 6-phosphate + H2O <=> N-Acetylmuramate + Orthophosphate (R11785, EC 3.1.3.105). Catalysed by N-acetyl-D-muramate 6-phosphate phosphatase: A3Q33_16585.
3) N-Acetylmuramate => N-Acetylmuramic acid alpha-1-phosphate. N-Acetylmuramate + ATP <=> N-Acetylmuramic acid alpha-1-phosphate + ADP (R11024, EC 2.7.1.221). Catalysed by N-acetylmuramate 1-kinase: A3Q33_04730.
4) N-Acetylmuramic acid alpha-1-phosphate => UDP-N-acetylmuramate. N-Acetylmuramic acid alpha-1-phosphate + UTP <=> UDP-N-acetylmuramate + Diphosphate (R11025, EC 2.7.7.99). Catalysed by N-acetyl-alpha-D-muramate 1-phosphate uridylyltransferase: A3Q33_04725.

## UDP-Glc biosynthesis, Glc => UDP-Glc (module M00549, complete in this genome)
1) alpha-D-Glucose => alpha-D-Glucose 6-phosphate. ATP + alpha-D-Glucose <=> ADP + alpha-D-Glucose 6-phosphate (R01786, EC 2.7.1.2). Catalysed by glucokinase: A3Q33_16770.
2) alpha-D-Glucose 6-phosphate <=> D-Glucose 1-phosphate. D-Glucose 1-phosphate <=> alpha-D-Glucose 6-phosphate (R00959, EC 5.4.2.2). Catalysed by phosphoglucomutase: A3Q33_00745, A3Q33_13525.
3) D-Glucose 1-phosphate <=> UDP-glucose. UTP + D-Glucose 1-phosphate <=> Diphosphate + UDP-glucose (R00289, EC 2.7.7.9). Catalysed by UTP--glucose-1-phosphate uridylyltransferase: A3Q33_04195.

## UDP-Gal biosynthesis, Gal => UDP-Gal (module M00554, complete in this genome)
1) alpha-D-Galactose => alpha-D-Galactose 1-phosphate. ATP + alpha-D-Galactose <=> ADP + alpha-D-Galactose 1-phosphate (R01092, EC 2.7.1.6). Catalysed by galactokinase: A3Q33_00875, A3Q33_17880.
2) alpha-D-Galactose 1-phosphate <=> UDP-alpha-D-galactose. UDP-glucose + alpha-D-Galactose 1-phosphate <=> D-Glucose 1-phosphate + UDP-alpha-D-galactose (R00955, EC 2.7.7.12). Catalysed by UDPglucose--hexose-1-phosphate uridylyltransferase: A3Q33_00870, A3Q33_17875.

## GDP-Man biosynthesis, Man => GDP-Man (module M01015, partly present)
1) D-Mannose => D-Mannose 6-phosphate. Reaction R01326. No gene is listed for this step.
2) D-Mannose 6-phosphate <=> D-Mannose 1-phosphate (R01818, EC 5.4.2.8). Catalysed by phosphomannomutase: A3Q33_04280.
3) D-Mannose 1-phosphate <=> GDP-mannose. GTP + D-Mannose 1-phosphate <=> Diphosphate + GDP-mannose (R00885, EC 2.7.7.13). Catalysed by mannose-1-phosphate guanylyltransferase: cpsB (A3Q33_04285).

## Further reactions
- UDP-glucose <=> UDP-alpha-D-galactose (R00291, EC 5.1.3.2). Catalysed by UDP-glucose 4-epimerase: A3Q33_00865, A3Q33_04155, A3Q33_17890.
- UDP-N-acetyl-alpha-D-glucosamine <=> UDP-N-acetyl-D-galactosamine (R00418, EC 5.1.3.7). Catalysed by UDP-N-acetylglucosamine/UDP-N-acetyl-alpha-D-glucosaminouronate 4-epimerase: A3Q33_04305.
- N-Acetyl-D-glucosamine => N-Acetyl-alpha-D-glucosamine 1-phosphate. N-Acetyl-D-glucosamine + ATP <=> N-Acetyl-alpha-D-glucosamine 1-phosphate + ADP (R08968, EC 2.7.1.162, 2.7.1.-). Catalysed by N-acetylmuramate 1-kinase: A3Q33_04730.
- Chitobiose => N-Acetyl-D-glucosamine. Chitobiose + H2O <=> 2 N-Acetyl-D-glucosamine (R00022, EC 3.2.1.52). Catalysed by beta-N-acetylhexosaminidase: A3Q33_14865.
- alpha-D-Glucose 6-phosphate <=> beta-D-Fructose 6-phosphate (R02740, EC 5.3.1.9). Catalysed by glucose-6-phosphate isomerase: A3Q33_00715, A3Q33_04185, pgi (A3Q33_14755), pgi (A3Q33_17445).
- alpha-D-Glucose 6-phosphate <=> D-Fructose 6-phosphate (R13199, EC 5.3.1.9). Catalysed by glucose-6-phosphate isomerase: A3Q33_00715, A3Q33_04185, pgi.
- D-Glucose 1-phosphate <=> ADP-glucose. ATP + D-Glucose 1-phosphate <=> Diphosphate + ADP-glucose (R00948, EC 2.7.7.27). Catalysed by glucose-1-phosphate adenylyltransferase: glgC (A3Q33_00755).
- 1,4-beta-D-Xylan => D-Xylose. D-Xylose + 1,4-beta-D-Xylan <=> 1,4-beta-D-Xylan + H2O (R01433, EC 3.2.1.37). Catalysed by xylan 1,4-beta-xylosidase: A3Q33_17565, A3Q33_17590, A3Q33_17515.
- GDP-L-fucose <=> GDP-4-dehydro-6-deoxy-D-mannose. GDP-L-fucose + NADP+ <=> GDP-4-dehydro-6-deoxy-D-mannose + NADPH + H+ (R05692, EC 1.1.1.271). Catalysed by GDP-L-fucose synthase: A3Q33_04270.
- D-Fructose => D-Fructose 6-phosphate. ATP + D-Fructose <=> ADP + D-Fructose 6-phosphate (R00760, EC 2.7.1.4). Catalysed by fructokinase: A3Q33_00710.

## Other genes on the map
- A3Q33_04310: Vi polysaccharide biosynthesis protein VipA/TviB [K02474; EC 1.1.1.136, 1.1.1.-]
- A3Q33_07445: hypothetical protein [K15913; EC 2.3.1.203]
- A3Q33_04275: GDP-mannose 4,6-dehydratase [K01711; EC 4.2.1.47]

## Compounds on the reference map, across all species
UDP-glucose; D-Glucose; UDP-N-acetyl-alpha-D-glucosamine; UDP-alpha-D-galactose; D-Fructose 6-phosphate; D-Fructose; GDP-mannose; D-Glucose 1-phosphate; CMP-N-acetylneuraminate; N-Acetyl-D-glucosamine; D-Mannose; UDP-glucuronate; D-Xylose; UDP-D-xylose; D-Glucuronate; UDP-N-acetyl-D-galactosamine; D-Arabinose; L-Arabinose; alpha-D-Glucose; N-Acetylneuraminate; D-Mannose 6-phosphate; GDP-L-fucose; D-Glucosamine; D-Galacturonate; D-Glucosamine 6-phosphate; N-Acetyl-D-glucosamine 6-phosphate; GDP-glucose; alpha-D-Galactose 1-phosphate; Chitin; ADP-glucose; CDP-glucose; UDP-D-galacturonate; D-Mannose 1-phosphate; N-Acetyl-D-mannosamine; alpha-D-Glucose 6-phosphate; Pectin; Chitosan; UDP-L-arabinose; GDP-D-mannuronate; alpha-D-Galactose; Ferricytochrome b5; Ferrocytochrome b5; L-Fucose; UDP-N-acetylmuramate; N-Acetyl-D-galactosamine; UDP-N-acetyl-D-mannosamine; CDP-4-dehydro-6-deoxy-D-glucose; GDP-4-dehydro-6-deoxy-D-mannose; UDP-apiose; Chitobiose; CDP-abequose; UDP-L-rhamnose; GDP-L-galactose; 1,4-beta-D-Xylan; Arabinan; N-Acetylmuramate; GDP-6-deoxy-D-talose; L-Fucose 1-phosphate; GDP-6-deoxy-D-mannose; N-Glycoloyl-neuraminate; CDP-3,6-dideoxy-D-glucose; CDP-3,6-dideoxy-D-mannose; CMP-N-glycoloylneuraminate; UDP-alpha-D-galactofuranose; beta-L-Arabinose 1-phosphate; 1-Phospho-alpha-D-galacturonate; UDP-4-dehydro-6-deoxy-D-glucose; N-Acetyl-D-mannosamine 6-phosphate; CDP-4-dehydro-3,6-dideoxy-D-glucose; N-Acetyl-alpha-D-glucosamine 1-phosphate; UDP-N-acetyl-2-amino-2-deoxy-D-glucuronate; UDP-2-acetamido-4-dehydro-2,6-dideoxyglucose; UDP-2-acetamido-4-amino-2,4,6-trideoxy-alpha-D-glucose; UDP-N-acetyl-3-(1-carboxyvinyl)-D-glucosamine; D-Glucuronate 1-phosphate; D-Glucosaminide; alpha-D-Glucosamine 1-phosphate; UDP-N-acetyl-D-mannosaminouronate; N-Acetylneuraminate 9-phosphate; D-Galactosamine 6-phosphate; UDP-6-sulfoquinovose; UDP-N-acetyl-D-galactosaminuronic acid; GDP-L-gulose; UDP-L-Ara4N; UDP-L-Ara4FN; UDP-L-Ara4O; Undecaprenyl phosphate alpha-L-Ara4FN; Undecaprenyl phosphate alpha-L-Ara4N; alpha-D-Arabinopyranose 1-phosphate; N-Acetylmuramic acid 6-phosphate; GDP-D-arabinopyranose; CDP-4-dehydro-3,6-dideoxy-D-glucose epimer; CDP-ascarylose; UDP-4-keto-rhamnose; N-Acetyl-alpha-D-galactosamine 1-phosphate; UDP-L-arabinofuranose; UDP-2,3-diacetamido-2,3-dideoxy-alpha-D-glucuronate; UDP-2,3-diacetamido-2,3-dideoxy-alpha-D-mannuronate; 1,6-Anhydro-N-acetyl-beta-muramate; UDP-2-acetamido-2,6-dideoxy-beta-L-arabino-hexos-4-ulose; UDP-4-amino-4,6-dideoxy-N-acetyl-beta-L-altrosamine; UDP-2,4-bis(acetamido)-2,4,6-trideoxy-beta-L-altropyranose; 2,4-Bis(acetamido)-2,4,6-trideoxy-beta-L-altropyranose; Pseudaminic acid; CMP-pseudaminic acid; UDP-N,N'-diacetylbacillosamine; UDP-2-acetamido-3-amino-2,3-dideoxy-alpha-D-glucuronate; UDP-2-acetamido-2-deoxy-alpha-D-ribo-hex-3-uluronate; N,N'-Diacetyllegionaminate; CMP-N,N'-diacetyllegionaminate; 2,4-Diacetamido-2,4,6-trideoxy-D-mannopyranose; GDP-4-amino-4,6-dideoxy-alpha-D-mannose; GDP-4-acetamido-4,6-dideoxy-alpha-D-mannose; 3-Deoxy-D-glycero-D-galacto-non-2-ulopyranosonate; N-Acetylmuramic acid alpha-1-phosphate; 3-Deoxy-D-glycero-D-galacto-non-2-ulopyranosonate 9-phosphate; CMP-3-deoxy-D-glycero-D-galacto-non-2-ulopyranosonate; alpha-D-Galactosamine 1-phosphate

## Modules complete in this genome
- UDP-Glc biosynthesis, Glc => UDP-Glc (M00549)
- UDP-Gal biosynthesis, Gal => UDP-Gal (M00554)
- UDP-GlcNAc biosynthesis, prokaryotes, Fru-6P => UDP-GlcNAc (M00909)
- UDP-MurNAc biosynthesis, Fru-6P => UDP-MurNAc (M00995)
- UDP-MurNAc biosynthesis, anhMurNAc => UDP-MurNAc (M00996)

## Related pathways
- Glycolysis / Gluconeogenesis; Pentose and glucuronate interconversions; Fructose and mannose metabolism; Galactose metabolism; Ascorbate and aldarate metabolism; Starch and sucrose metabolism; Polyketide sugar unit biosynthesis; Acarbose and validamycin biosynthesis; Lipopolysaccharide biosynthesis; Peptidoglycan biosynthesis
